A KEGG organism pathway
Organism: Ectopseudomonas khazarica (Prokaryotes > Bacteria > other Gammaproteobacteria > Ectopseudomonas)
Projected from a reference pathway through KEGG orthologs, so not all of it need apply to this organism.
Only part of this genome's gene assignments is listed here.

Reactions:
Formamide => Ammonia. Formamide + H2O <=> Formate + Ammonia (R00524, EC 3.5.1.49). Catalysed by formamidase: JLK41_04240.
L-Asparagine => L-Aspartate. L-Asparagine + H2O <=> L-Aspartate + Ammonia (R00485, EC 3.5.1.1). Catalysed by L-asparaginase: JLK41_00525.
3-Cyano-L-alanine => gamma-Glutamyl-beta-cyanoalanine. 3-Cyano-L-alanine + L-Glutamate <=> gamma-Glutamyl-beta-cyanoalanine + H2O (R03970, EC 2.3.2.2). Catalysed by gamma-glutamyltranspeptidase / glutathione hydrolase: ggt (JLK41_22825).
3-Aminopropiononitrile => gamma-Glutamyl-beta-aminopropiononitrile. 3-Aminopropiononitrile + L-Glutamate <=> gamma-Glutamyl-beta-aminopropiononitrile + H2O (R03971, EC 2.3.2.2). Catalysed by gamma-glutamyltranspeptidase / glutathione hydrolase: ggt.
Dhurrin => (S)-4-Hydroxymandelonitrile. Dhurrin + H2O <=> (S)-4-Hydroxymandelonitrile + beta-D-Glucose (R10035, EC 3.2.1.21). Catalysed by beta-glucosidase: bglX (JLK41_14475).
Glycine <=> L-Serine. 5,10-Methylenetetrahydrofolate + Glycine + H2O <=> Tetrahydrofolate + L-Serine (R00945, EC 2.1.2.1). Catalysed by glycine hydroxymethyltransferase: JLK41_04030, JLK41_06980, JLK41_22575.
Prunasin => Mandelonitrile. Prunasin + H2O <=> Mandelonitrile + D-Glucose (R02558, EC 3.2.1.21). Catalysed by beta-glucosidase: bglX.
Amygdalin => Prunasin. Prunasin + D-Glucose <=> Amygdalin + H2O (R02985, EC 3.2.1.21). Catalysed by beta-glucosidase: bglX.
Lotaustralin => (2R)-2-Hydroxy-2-methylbutanenitrile. Lotaustralin + H2O <=> (2R)-2-Hydroxy-2-methylbutanenitrile + beta-D-Glucose (R10039, EC 3.2.1.21). Catalysed by beta-glucosidase: bglX.
Linamarin => Acetone cyanohydrin. Linamarin + H2O <=> Acetone cyanohydrin + beta-D-Glucose (R10040, EC 3.2.1.21). Catalysed by beta-glucosidase: bglX.

Name of this pathway: Cyanoamino acid metabolism - Ectopseudomonas khazarica
KEGG pathway pkh00460
Class: Metabolism > Metabolism of other amino acids
